Organism: Cyanidioschyzon merolae
Source: MapMan bin assignment (Mercator4 X4, Ensembl Plants 39)

Genes assigned to this bin (1):
- CYME_CME085C (probable XPA-binding protein 1)

MapMan bin: RNA biosynthesis > DNA-dependent RNA polymerase (Pol) complexes > nuclear import and assembly regulation > GPN1/QQT2 nuclear import factor
Identifier: 15.1.7.3
Parent bin: RNA biosynthesis > DNA-dependent RNA polymerase (Pol) complexes > nuclear import and assembly regulation
